One subsystem of EMBL GEMs Desulfotomaculum arcticum DSM 17038, a genome-scale metabolic model of Desulfotomaculum arcticum DSM 17038: 5 reactions and 5 genes.
The model file names no subsystems; reactions are grouped by the subsystem or pathway that their identifiers have in BiGG, VMH, KEGG or MetaCyc, so a group may be only a fragment of its pathway.

1. Nicotinate-mononucleotide adenylyltransferase, EC 6.3.5.1
   ATP + Deamino-NAD+ + L-Glutamine + H2O -> AMP + L-Glutamate + H+ + Nicotinamide adenine dinucleotide + Diphosphate  (cytosol)
   Genes: WP_092470971.1 or WP_092471764.1

2. Nicotinamide ribonucleotide phosphohydrolase, EC 3.1.3.5
   H2O + NMN -> Phosphate + N Ribosylnicotinamide C11H15N2O5  (cytosol)
   Genes: WP_092470591.1 or WP_092473265.1 or WP_092474642.1

3. Purine nucleoside phosphorylase, EC 2.4.2.1
   Phosphate + N Ribosylnicotinamide C11H15N2O5 <-> H+ + Nicotinamide + Alpha-D-Ribose 1-phosphate  (cytosol)

4. Nicotinate D-ribonucleotide synthase (ATP), EC 2.7.1.173
   ATP + Nicotinate D-ribonucleoside -> ADP + H+ + Nicotinate D-ribonucleotide  (cytosol)
   Genes: WP_092473265.1 or WP_092474642.1

5. 5'-nucleotidase, EC 3.1.3.5
   H2O + Nicotinate D-ribonucleotide -> Phosphate + Nicotinate D-ribonucleoside  (cytosol)
   Genes: WP_092470591.1

Subsystem: NAD Metabolism